Nitrate reduction (assimilation) in Nonomuraea endophytica

Class: Nitrogen metabolism. Proteins placed by automatic annotation (unreviewed entries).

Member: assimilatory sulfite reductase (ferredoxin) (EC 1.8.7.1). Genes: HNR40_006582 (A0A7W8EJW6)
  hydrogen sulfide + 6 oxidized [2Fe-2S]-[ferredoxin] + 3 H2O = sulfite + 6 reduced [2Fe-2S]-[ferredoxin] + 7 H(+) [RHEA:23132]
